RNA processing > pre-mRNA splicing > U1/U2/U4/U5-associated Sm accessory ribonucleoprotein complex > component Sm-D2
Hordeum vulgare, MapMan bin assignment (PLAZA 5.0)

Identifier: 16.2.2.3
Parent bin: RNA processing > pre-mRNA splicing > U1/U2/U4/U5-associated Sm accessory ribonucleoprotein complex

Genes assigned to this bin (2):
- Horvu_MOREX_3H01G693100
- Horvu_MOREX_4H01G519000
